# External stimuli response > pathogen > effector-triggered immunity (ETI) network

Organism: Cardamine hirsuta
Source: MapMan bin assignment (PLAZA 5.0)

External stimuli response > pathogen > effector-triggered immunity (ETI) network > TNL-mediated effector-triggered immunity (130):
- CARHR071800
- CARHR288100
- CARHR195150
- CARHR291940
- CARHR050870
- CARHR202050
- CARHR047200
- CARHR180380
- CARHR024680
- CARHR195100
- CARHR175790
- CARHR047440
- CARHR222990
- CARHR175200
- CARHR055030
- CARHR047560
- CARHR287600
- CARHR288050
- CARHR047710
- CARHR208570
- CARHR178690
- CARHR110670
- CARHR292230
- CARHR256490
- CARHR195280
- CARHR272910
- CARHR254940
- CARHR047510
- CARHR151550
- CARHR071840
- CARHR200950
- CARHR065900
- CARHR024660
- CARHR222470
- CARHR047100
- CARHR254250
- CARHR177570
- CARHR194680
- CARHR228760
- CARHR177520
- CARHR176790
- CARHR254980
- CARHR194660
- CARHR047480
- CARHR177610
- CARHR177080
- CARHR175180
- CARHR104310
- CARHR177040
- CARHR175310
- CARHR177670
- CARHR194700
- CARHR072900
- CARHR226270
- CARHR175080
- CARHR176920
- CARHR054220
- CARHR179410
- CARHR047090
- CARHR222460
- CARHR077960
- CARHR065890
- CARHR226300
- CARHR018220
- CARHR195110
- CARHR288500
- CARHR047430
- CARHR292210
- CARHR047080
- CARHR047140
- CARHR262360
- CARHR065910
- CARHR176910
- CARHR153990
- CARHR272920
- CARHR230860
- CARHR181190
- CARHR108280
- CARHR047120
- CARHR230850
- CARHR262020
- CARHR055020
- CARHR047220
- CARHR179240
- CARHR175630
- CARHR195500
- CARHR175270
- CARHR047590
- CARHR078370
- CARHR288130
- CARHR289490
- CARHR072870
- CARHR263770
- CARHR176420
- CARHR047450
- CARHR288740
- CARHR116350
- CARHR201190
- CARHR116330
- CARHR251920
- CARHR047160
- CARHR148560
- CARHR047570
- CARHR261260
- CARHR106060
- CARHR174830
- CARHR151520
- CARHR195130
- CARHR065920
- CARHR179460
- CARHR194670
- CARHR065820
- CARHR175150
- CARHR048070
- CARHR054580
- CARHR289020
- CARHR149270
- CARHR179950
- CARHR116320
- CARHR054640
- CARHR175110
- CARHR048050
- CARHR047300
- CARHR051270
- CARHR175060
- CARHR175830
- CARHR047260
- CARHR065850
- CARHR241370
- CARHR054550

External stimuli response > pathogen > effector-triggered immunity (ETI) network > RIN4-RPM1 immune signalling (5):
- CARHR101410
- CARHR103580
- CARHR217710
- CARHR009840
- CARHR164450

External stimuli response > pathogen > effector-triggered immunity (ETI) network > regulatory protein (NDR1) (1):
- CARHR096380

External stimuli response > pathogen > effector-triggered immunity (ETI) network > EDS1-PAD4/SAG101 signalling heterodimers (5):
CARHR162200, CARHR198400, CARHR198410, CARHR156820, CARHR156810

External stimuli response > pathogen > effector-triggered immunity (ETI) network > co-regulatory protein (RAR1) (1):
- CARHR264540

External stimuli response > pathogen > effector-triggered immunity (ETI) network > immunity suppressor protein (SOBER/TIPSY) (2):
CARHR229200, CARHR229210

Identifier: 26.9.2
Parent bin: External stimuli response > pathogen
Child terms with annotated genes: External stimuli response > pathogen > effector-triggered immunity (ETI) network > TNL-mediated effector-triggered immunity (130); External stimuli response > pathogen > effector-triggered immunity (ETI) network > RIN4-RPM1 immune signalling (5); External stimuli response > pathogen > effector-triggered immunity (ETI) network > regulatory protein (NDR1) (1); External stimuli response > pathogen > effector-triggered immunity (ETI) network > EDS1-PAD4/SAG101 signalling heterodimers (5); External stimuli response > pathogen > effector-triggered immunity (ETI) network > co-regulatory protein (RAR1) (1); External stimuli response > pathogen > effector-triggered immunity (ETI) network > immunity suppressor protein (SOBER/TIPSY) (2)
